# Fluorobenzoate degradation - Haliangium ochraceum
KEGG pathway hoh00364
Organism: Haliangium ochraceum (Prokaryotes > Bacteria > Myxococcota > Haliangium)
Genes are placed on KEGG's reference pathway by orthology. The organism may not use every step.
Class: Metabolism > Xenobiotics biodegradation and metabolism

Reactions:
2-Fluorobenzoate => 2-Fluorocyclohexadiene-cis,cis-1,2-diol-1-carboxylate. 2-Fluorobenzoate + NADH + H+ + Oxygen <=> 2-Fluorocyclohexadiene-cis,cis-1,2-diol-1-carboxylate + NAD+ (R08100, EC 1.14.12.10). Catalysed by benzoate/toluate 1,2-dioxygenase reductase component: Hoch_5279.
2-Fluorobenzoate => 6-Fluorocyclohexadiene-cis,cis-1,2-diol-1-carboxylate. 2-Fluorobenzoate + NADH + H+ + Oxygen <=> 6-Fluorocyclohexadiene-cis,cis-1,2-diol-1-carboxylate + NAD+ (R08101, EC 1.14.12.10). Catalysed by benzoate/toluate 1,2-dioxygenase reductase component: Hoch_5279.
3-Fluorobenzoate => 3-Fluorocyclohexadiene-cis,cis-1,2-diol-1-carboxylate. 3-Fluorobenzoate + NADH + Oxygen + H+ <=> 3-Fluorocyclohexadiene-cis,cis-1,2-diol-1-carboxylate + NAD+ (R08108, EC 1.14.12.10). Catalysed by benzoate/toluate 1,2-dioxygenase reductase component: Hoch_5279.
3-Fluorobenzoate => 5-Fluorocyclohexadiene-cis,cis-1,2-diol-1-carboxylate. 3-Fluorobenzoate + NADH + H+ + Oxygen <=> 5-Fluorocyclohexadiene-cis,cis-1,2-diol-1-carboxylate + NAD+ (R08109, EC 1.14.12.10). Catalysed by benzoate/toluate 1,2-dioxygenase reductase component: Hoch_5279.
4-Fluorobenzoate => 4-Fluorocyclohexadiene-cis,cis-1,2-diol-1-carboxylate. 4-Fluorobenzoate + NADH + H+ + Oxygen <=> 4-Fluorocyclohexadiene-cis,cis-1,2-diol-1-carboxylate + NAD+ (R08110, EC 1.14.12.10). Catalysed by benzoate/toluate 1,2-dioxygenase reductase component: Hoch_5279.
